CDP-diacylglycerol biosynthesis in Candidatus Reidiella endopervernicosa

Class: Phospholipid metabolism. Proteins placed by automatic annotation (unreviewed entries).

Sub-pathway: CDP-diacylglycerol from sn-glycerol 3-phosphate
Step 3 of 3: phosphatidate cytidylyltransferase (EC 2.7.7.41). Genes: HUE57_12955 (A0A6N0HXJ2)
  a 1,2-diacyl-sn-glycero-3-phosphate + CTP + H(+) = a CDP-1,2-diacyl-sn-glycerol + diphosphate [RHEA:16229]
